protein > synthesis > elongation;RNA
Chlamydomonas reinhardtii, MapMan bin assignment (MapMan 3, JGI v5.5)

Parent bin: protein > synthesis
Child terms with annotated genes: protein > synthesis > elongation;RNA > regulation of transcription (1)

protein > synthesis > elongation;RNA > regulation of transcription (1):
- CHLRE_09g386350v5 (uncharacterized protein)
